Path2Models BMID000000140997: Dioxin degradation
Organism: Accumulibacter phosphatis (strain UW-1)
2 reactions and 2 genes.
The model assigns no subsystems; reactions are grouped by the KEGG pathway of their KEGG reaction, so a group may be only a fragment of its pathway. Arrows are two-way because the pipeline did not curate directions.

1. 4-Oxalocrotonate carboxy-lyase (MNXR59375_i), EC 4.1.1.77
   H(+) + (3E)-2-oxohex-3-enedioate ⇌ CO(2) + 2-Hydroxy-2,4-pentadienoate  (intracellular)

2. acetaldehyde:NAD+ oxidoreductase (CoA-acetylating) (MNXR353_i), EC 1.2.1.10
   H(+) + NADH(2-) + acetyl-CoA(4-) ⇌ CoA + acetaldehyde + NAD(+)  (intracellular)
   Genes: MetaCyc_GHXL_2245_MONOMER or MetaCyc_GHXL_4255_MONOMER